# Tctn1
Organism: Mus musculus (translated from human by orthology)
Identifier: Q8BZ64
Protein name: Tectonic-1

Regulation collected from pathway and interaction resources:
- Ar (Androgen receptor) regulates transcription of Tctn1 [HTRIdb; PMID 20610535]